beta-ureidopropionase deficiency pathway
Ictidomys tridecemlineatus, Rat Genome Database Pathway Ontology annotations

A rare, autosomal recessive inborn metabolic disease caused by alterations in pyrimidine metabolic pathway.

Identifier: PW:0001603
Parent terms: is a brain disease pathway; is a inborn error of metabolism pathway; is a movement disorder pathway
Evidence codes: ISO sequence orthology

Genes annotated directly: ISO from SMPDB (24):
Cant1, Tymp, Ctps1, Uckl1, Dut, Dpyd, Upb1, Tyms, Upp2, Nme6, Dhodh, Tk1, Rrm2, Cad, Gda, Dpys, Itpa, Dctd, Cmpk2, Nt5c2, Cda, Rrm2b, Ak3, Umps
